EMBL GEMs Roseicitreum antarcticum CGMCC 1 8894: Inorganic Ion Transport and Metabolism
Organism: Roseicitreum antarcticum CGMCC 1 8894
42 reactions and 27 genes.
The model file names no subsystems; reactions are grouped by the subsystem or pathway that their identifiers have in BiGG, VMH, KEGG or MetaCyc, so a group may be only a fragment of its pathway.

1. Calcium / sodium antiporter (1:1)
   Calcium [cytosol] + Sodium [periplasm] ⇌ Sodium [cytosol] + Calcium [periplasm]
   Genes: WP_092888529.1

2. Chloride transport out via proton antiport (2:1) (periplasm)
   H+ [cytosol] + 2 Chloride [periplasm] → 2 Chloride [cytosol] + H+ [periplasm]

3. Cuprous Oxidase (Cu+1), EC 1.16.3
   4 Cu+ + 4 H+ + O2 → 4 Cu2+ + 2 H2O  (periplasm)
   Genes: WP_092891996.1

4. Copper transport in via permease (no H+)
   Cu2+ [periplasm] → Cu2+ [cytosol]

5. Copper (Cu+2) ABC transporter (periplasm), EC 3.6.3.4
   ATP [cytosol] + Cu2+ [cytosol] + H2O [cytosol] → ADP [cytosol] + H+ [cytosol] + Phosphate [cytosol] + Cu2+ [periplasm]
   Genes: WP_092884999.1 or WP_092887780.1 or WP_092892309.1 or WP_092892310.1

6. FMNH2-dependent monooxygenase, EC 1.14.14.5
   Reduced FMN + Isethionic acid + O2 → FMN + Glycolaldehyde + H+ + H2O + Sulfite  (cytosol)
   Genes: WP_092889008.1

7. FMNH2-dependent monooxygenase (methanesulfonate), EC 1.14.14.5
   Reduced FMN + Methanesulfonate + O2 → Formaldehyde + FMN + H+ + H2O + Sulfite  (cytosol)
   Genes: WP_092889008.1

8. FMNH2-dependent monooxygenase (ethanesulfonate)
   Ethanesulfonate + Reduced FMN + O2 → Acetaldehyde + FMN + H+ + H2O + Sulfite  (cytosol)
   Genes: WP_092889008.1

9. FMNH2-dependent monooxygenase (butanesulfonate), EC 1.14.14.5
   Butanesulfonate + Reduced FMN + O2 → Butanal + FMN + H+ + H2O + Sulfite  (cytosol)
   Genes: WP_092889008.1

10. FMNH2-dependent monooxygenase (sulfoacetate)
   Reduced FMN + O2 + Sulfoacetate → FMN + Glyoxylate + H+ + H2O + Sulfite  (cytosol)
   Genes: WP_092889008.1

11. Fe-enterobactin transport via ABC system (periplasm), EC 3.6.3.34
   ATP [cytosol] + H2O [cytosol] + Fe-enterobactin [periplasm] → ADP [cytosol] + Fe-enterobactin [cytosol] + H+ [cytosol] + Phosphate [cytosol]

12. Fe-enterobactin reduction (Fe(III)-unloading)
   FADH2 + 2 Fe-enterobactin → 2 Enterochelin + FAD + 2 Fe2+ + 2 H+  (cytosol)

13. Iron (Fe+2) transport out via proton antiport (periplasm)
   Fe2+ [cytosol] + H+ [periplasm] → H+ [cytosol] + Fe2+ [periplasm]
   Genes: WP_092887082.1

14. Iron (II) transport via ABC system (periplasm)
   ATP [cytosol] + H2O [cytosol] + Fe2+ [periplasm] → ADP [cytosol] + Fe2+ [cytosol] + H+ [cytosol] + Phosphate [cytosol]
   Genes: WP_092885650.1

15. Ferroxidase, EC 1.16.3.1
   4 Fe2+ + 4 H+ + O2 → 4 Fe3+ + 2 H2O  (periplasm)
   Genes: WP_092891996.1

16. Enterochelin transport (secretion periplasm)
   Enterochelin [periplasm] + H+ [periplasm] → H+ [cytosol] + Enterochelin [extracellular space]
   Genes: WP_092887609.1

17. Mercury (Hg+2) ABC transporter (periplasm)
   ATP [cytosol] + H2O [cytosol] + Hg2+ [cytosol] → ADP [cytosol] + H+ [cytosol] + Phosphate [cytosol] + Hg2+ [periplasm]
   Genes: WP_092884999.1 or WP_092892309.1 or WP_092892310.1

18. Mercury (Hg+2) transport out via proton antiport (periplasm)
   Hg2+ [cytosol] + H+ [periplasm] → H+ [cytosol] + Hg2+ [periplasm]
   Genes: WP_092887082.1

19. Magnesium (Mg+2) ABC transporter (ubtake, periplasm), EC 3.6.3.2
   ATP [cytosol] + H2O [cytosol] + Magnesium [periplasm] → ADP [cytosol] + H+ [cytosol] + Magnesium [cytosol] + Phosphate [cytosol]
   Genes: WP_092885124.1 or WP_092886423.1

20. Manganese (Mn+2) transport out via proton antiport (periplasm)
   Mn2+ [cytosol] + H+ [periplasm] → H+ [cytosol] + Mn2+ [periplasm]
   Genes: WP_092887082.1

21. Molybdate transport via ABC system (periplasm), EC 3.6.3.29
   ATP [cytosol] + H2O [cytosol] + Molybdate [periplasm] → ADP [cytosol] + H+ [cytosol] + Molybdate [cytosol] + Phosphate [cytosol]
   Genes: WP_092886402.1 and WP_092886404.1 and WP_092887053.1

22. Sodium transport out via proton antiport (cytoplasm to periplasm)
   Sodium [cytosol] + H+ [periplasm] → H+ [cytosol] + Sodium [periplasm]
   Genes: WP_092885003.1 or WP_092886680.1

23. Ammonia reversible transport (periplasm)
   Ammonium [periplasm] ⇌ Ammonium [cytosol]
   Genes: none (spontaneous)

24. O2 transport via diffusion (periplasm)
   O2 [periplasm] ⇌ O2 [cytosol]
   Genes: none (spontaneous)

25. Salmochelin S4 Fe III transport via ABC system periplasm
   ATP [cytosol] + H2O [cytosol] + Salmochelin-S4-Fe-III [periplasm] → ADP [cytosol] + H+ [cytosol] + Phosphate [cytosol] + Salmochelin-S4-Fe-III [cytosol]

26. Salmochelin S4 Fe III reduction Fe III unloading
   FADH2 + 2 Salmochelin-S4-Fe-III → FAD + 2 Fe2+ + 2 H+ + 2 Salmochelin-S4  (cytosol)

27. Salmochelin S4 transport secretion periplasm
   H+ [periplasm] + Salmochelin-S4 [periplasm] → H+ [cytosol] + Salmochelin-S4 [extracellular space]

28. Sulfate transport via ABC system (periplasm), EC 3.6.3.25
   ATP [cytosol] + H2O [cytosol] + Sulfate [periplasm] → ADP [cytosol] + H+ [cytosol] + Phosphate [cytosol] + Sulfate [cytosol]
   Genes: WP_092886402.1 and WP_092886404.1 and WP_092887053.1

29. Cadmium (Cd+2) ABC transporter (periplasm), EC 3.6.3.46
   ATP [cytosol] + Cadmium [cytosol] + H2O [cytosol] → ADP [cytosol] + H+ [cytosol] + Phosphate [cytosol] + Cadmium [periplasm]
   Genes: WP_092884999.1 or WP_092892309.1 or WP_092892310.1

30. Cadmium (+2) transport in via permease (no H+)
   Cadmium [periplasm] → Cadmium [cytosol]

31. Cadmium (Cd+2) transport out via proton antiport (periplasm)
   Cadmium [cytosol] + H+ [periplasm] → H+ [cytosol] + Cadmium [periplasm]
   Genes: WP_092887082.1

32. Cobalt (Co+2) ABC transporter (periplasm)
   ATP [cytosol] + Co2+ [cytosol] + H2O [cytosol] → ADP [cytosol] + H+ [cytosol] + Phosphate [cytosol] + Co2+ [periplasm]
   Genes: WP_092884999.1 or WP_092892309.1 or WP_092892310.1

33. Cobalt II transport via ABC system periplasm I
   ATP [cytosol] + H2O [cytosol] + Co2+ [periplasm] → ADP [cytosol] + Co2+ [cytosol] + H+ [cytosol] + Phosphate [cytosol]
   Genes: WP_092885680.1 and WP_092885682.1 and WP_092886249.1

34. Cobalt (Co+2) transport out via proton antiport (periplasm)
   Co2+ [cytosol] + H+ [periplasm] → H+ [cytosol] + Co2+ [periplasm]
   Genes: WP_092887082.1

35. Potassium transport in via proton symport (periplasm)
   H+ [periplasm] + Potassium [periplasm] → H+ [cytosol] + Potassium [cytosol]
   Genes: WP_092891159.1 or (WP_092885192.1 and WP_092891159.1)

36. Potassium transport out via proton antiport (periplasm)
   Potassium [cytosol] + H+ [periplasm] → H+ [cytosol] + Potassium [periplasm]
   Genes: WP_092886680.1

37. Nickle (Ni+2) ABC transporter (periplasm), EC 3.6.3.24
   ATP [cytosol] + H2O [cytosol] + Nickel [cytosol] → ADP [cytosol] + H+ [cytosol] + Phosphate [cytosol] + Nickel [periplasm]
   Genes: WP_092884999.1 or WP_092892309.1 or WP_092892310.1

38. Nickel transport via ABC system (uptake, periplasm), EC 3.6.3.24
   ATP [cytosol] + H2O [cytosol] + Nickel [periplasm] → ADP [cytosol] + H+ [cytosol] + Nickel [cytosol] + Phosphate [cytosol]
   Genes: WP_092885680.1 and WP_092885682.1 and WP_092886249.1

39. Nickle (Ni+2) transport out via proton antiport (periplasm)
   Nickel [cytosol] + H+ [periplasm] → H+ [cytosol] + Nickel [periplasm]
   Genes: WP_092887082.1

40. Zinc (Zn+2) ABC transporter, efflux (periplasm), EC 3.6.3.5
   ATP [cytosol] + H2O [cytosol] + Zinc [cytosol] → ADP [cytosol] + H+ [cytosol] + Phosphate [cytosol] + Zinc [periplasm]
   Genes: WP_092884999.1 or WP_092892309.1 or WP_092892310.1

41. Zinc (Zn+2) transport via ABC system (periplasm), EC 3.6.3.5
   ATP [cytosol] + H2O [cytosol] + Zinc [periplasm] → ADP [cytosol] + H+ [cytosol] + Phosphate [cytosol] + Zinc [cytosol]
   Genes: (WP_092887959.1 and WP_092890840.1 and WP_092890847.1) or (WP_092890840.1 and WP_092890845.1 and WP_092890847.1) or (WP_092890840.1 and WP_092890847.1 and WP_092891726.1)

42. Zinc (Zn+2) transport out via proton antiport (periplasm)
   Zinc [cytosol] + H+ [periplasm] → H+ [cytosol] + Zinc [periplasm]
   Genes: WP_092887082.1

Genes: WP_092888529.1, WP_092884999.1, WP_092892309.1, WP_092892310.1, WP_092887082.1, WP_092885680.1, WP_092885682.1, WP_092886249.1, WP_092891996.1, WP_092887780.1, WP_092889008.1, WP_092885650.1, WP_092887609.1, WP_092891159.1, WP_092885192.1, WP_092886680.1, WP_092885124.1, WP_092886423.1, WP_092886402.1, WP_092886404.1, WP_092887053.1, WP_092885003.1, WP_092887959.1, WP_092890840.1, WP_092890847.1, WP_092890845.1, WP_092891726.1